# Protein processing in endoplasmic reticulum - Hydra vulgaris (swiftwater hydra)
KEGG pathway hmg04141
Organism: Hydra vulgaris (swiftwater hydra) (Eukaryotes > Animals > other Eumetazoa > Cnidarians)
Genes are placed on KEGG's reference pathway by orthology. The organism may not use every step.
Class: Genetic Information Processing > Folding, sorting and degradation

The endoplasmic reticulum (ER) is a subcellular organelle where proteins are folded with the help of lumenal chaperones. Newly synthesized peptides enter the ER via the sec61 pore and are glycosylated. Correctly folded proteins are packaged into transport vesicles that shuttle them to the Golgi complex. Misfolded proteins are retained within the ER lumen in complex with molecular chaperones. Proteins that are terminally misfolded bind to BiP and are directed toward degradation through the proteasome in a process called ER-associated degradation (ERAD). Accumulation of misfolded proteins in the ER causes ER stress and activates a signaling pathway called the unfolded protein response (UPR). In certain severe situations, however, the protective mechanisms activated by the UPR are not sufficient to restore normal ER function and cells die by apoptosis.

Interactions and regulation (reference wiring, genes placed by orthology)
Key: -> activation, -| inhibition, => induced expression, =| repressed expression, --- binding, -+- dissociation, ..> indirect effect, -/- lost interaction, ... state change.
LOC100197954 --- LOC100210272/LOC100203783/LOC100205491; LOC100207015
LOC100213545 -> LOC100207015
LOC100212409 -> LOC100204811 group (LOC100204811, LOC100198247, LOC100199495, LOC100203193, LOC100208034)
LOC101235994 --- the complex of LOC100204271 group (LOC100204271, LOC100206362, LOC100214875, LOC100206203) + LOC100200475/LOC100205562
LOC100197711 group (LOC100197711, LOC101240216, LOC100208476, LOC100209020) --- LOC100205318
LOC100212704 --- LOC100205318; LOC100203935
LOC101239642 -> LOC100199407 (phosphorylation)
LOC100199407 -> LOC100197237
LOC100198901 -> LOC100213781; LOC100198653
LOC100213781 -> LOC100206765
LOC100206765 -> LOC100201328
LOC100201328 -> LOC100201400

Genes
LOC100200475 (100200475): protein transport protein Sec61 subunit alpha [K10956]
LOC100205562 (100205562): protein transport protein Sec61 subunit beta [K09481]
LOC100213386 (100213386): translocation protein SEC62 isoform X1 [K12275]
LOC100215612 (100215612): translocation protein SEC63 homolog isoform X1 [K09540]
LOC100197385 (100197385): dolichyl-diphosphooligosaccharide--protein glycosyltransferase subunit 1 isoform X1 [K12666]
LOC100208828 (100208828): dolichyl-diphosphooligosaccharide--protein glycosyltransferase subunit 2 isoform X1 [K12667]
LOC101238201 (101238201): dolichyl-diphosphooligosaccharide--protein glycosyltransferase subunit dad1 [K12668]
LOC100204358 (100204358): dolichyl-diphosphooligosaccharide--protein glycosyltransferase 48 kDa subunit [K12670]
LOC100202029 (100202029): dolichyl-diphosphooligosaccharide--protein glycosyltransferase subunit STT3A isoform X1 [K07151; EC 2.4.99.18]
LOC100205648 (100205648): dolichyl-diphosphooligosaccharide--protein glycosyltransferase subunit STT3B isoform X1 [K07151; EC 2.4.99.18]
LOC100211270 (100211270): tumor suppressor candidate 3 [K19478]
LOC101235901 (101235901): oligosaccharyltransferase complex subunit ostc isoform X1 [K26501]
LOC100197731 (100197731): keratinocyte-associated protein 2 isoform X1 [K28202]
LOC100204917 (100204917): uncharacterized protein LOC100204917 [K01228; EC 3.2.1.106]
LOC100207222 (100207222): nucleotide exchange factor SIL1 isoform X1 [K14001]
LOC100206170 (100206170): hypoxia up-regulated protein 1 isoform X1 [K09486]
LOC100200137 (100200137): endoplasmic reticulum chaperone BiP [K09490; EC 5.6.1.10]
LOC100209076 (100209076): dnaJ homolog subfamily B member 11 isoform X1 [K09517]
LOC100202352 (100202352): dnaJ homolog subfamily C member 1 isoform X1 [K09521]
LOC100208071 (100208071): dnaJ homolog subfamily C member 3 isoform X1 [K09523]
LOC100206669 (100206669): dnaJ homolog subfamily C member 10 isoform X1 [K09530; EC 1.8.4.-]
LOC100215003 (100215003): endoplasmin [K09487]
LOC100205837 (100205837): neutral alpha-glucosidase C isoform X1 [K05546; EC 3.2.1.207]
LOC100215131 (100215131): neutral alpha-glucosidase AB isoform X1 [K05546; EC 3.2.1.207]
LOC100203932 (100203932): glucosidase 2 subunit beta isoform X1 [K08288]
LOC100210123 (100210123): calnexin isoform X1 [K08054]
LOC100203161 (100203161): protein disulfide-isomerase A3 [K08056; EC 5.3.4.1]
LOC100203010 (100203010): calreticulin isoform X1 [K08057]
LOC100211957 (100211957): mannosyl-oligosaccharide 1,2-alpha-mannosidase IA isoform X1 [K01230; EC 3.2.1.113]
LOC100198486 (100198486): endoplasmic reticulum mannosyl-oligosaccharide 1,2-alpha-mannosidase [K23741; EC 3.2.1.209]
LOC100213998 (100213998): vesicular integral-membrane protein VIP36 isoform X1 [K10082]
LOC100211467 (100211467): protein ERGIC-53 isoform X1 [K10080]
LOC100213545 (100213545): guanine nucleotide-exchange factor SEC12 isoform X1 [K14003]
LOC100207015 (100207015): small COPII coat GTPase SAR1B isoform X1 [K07953; EC 3.6.5.-]
LOC100197954 (100197954): protein transport protein Sec31A isoform X1 [K14005]
LOC100210272 (100210272): protein transport protein Sec23B [K14006]
LOC100203783 (100203783): protein transport protein Sec24A isoform X1 [K14007]
LOC100205491 (100205491): protein transport protein Sec24D isoform X1 [K14007]
LOC100200765 (100200765): UDP-glucose:glycoprotein glucosyltransferase 1 isoform X1 [K11718; EC 2.4.1.-]
LOC100208124 (100208124): ER degradation-enhancing alpha-mannosidase-like protein 1 isoform X1 [K10084]
LOC100205423 (100205423): ER degradation-enhancing alpha-mannosidase-like protein 2 isoform X1 [K10085]
LOC100197565 (100197565): ER degradation-enhancing alpha-mannosidase-like protein 3 isoform X1 [K10086]
LOC100204811 (100204811): protein disulfide-isomerase A4 [K09582; EC 5.3.4.1]
LOC100198247 (100198247): uncharacterized protein LOC100198247 isoform X1 [K09584; EC 5.3.4.1]
LOC100199495 (100199495): uncharacterized protein LOC100199495 isoform X1 [K09584; EC 5.3.4.1]
LOC100203193 (100203193): protein disulfide-isomerase A6 [K09584; EC 5.3.4.1]
LOC100208034 (100208034): thioredoxin domain-containing protein 5 [K13984; EC 5.3.4.1]
LOC100212409 (100212409): ERO1-like protein beta isoform X1 [K10976; EC 1.8.4.-]
LOC100215933 (100215933): putative leucine-rich repeat-containing protein DDB_G0290503 isoform X1 [K10088]
LOC100213646 (100213646): endoplasmic reticulum lectin 1 isoform X1 [K14008]
LOC100204271 (100204271): translocon-associated protein subunit alpha [K13249]
LOC100206362 (100206362): translocon-associated protein subunit beta [K13250]
LOC100214875 (100214875): translocon-associated protein subunit gamma [K13251]
LOC100206203 (100206203): translocon-associated protein subunit delta [K04571]
LOC101235994 (101235994): B-cell receptor-associated protein 31 isoform X1 [K14009]
LOC100200891 (100200891): translocating chain-associated membrane protein 1-like 1 [K14010]
LOC100205732 (100205732): derlin-1 [K11519]
LOC100206953 (100206953): derlin-2 [K13989]
LOC100197711 (100197711): UBX domain-containing protein 4 isoform X1 [K24348]
LOC101240216 (101240216): UBX domain-containing protein 1-B isoform X1 [K24348]
LOC100208476 (100208476): UBX domain-containing protein 6 [K14011]
LOC100209020 (100209020): NSFL1 cofactor p47 [K14012]
LOC100205318 (100205318): transitional endoplasmic reticulum ATPase [K13525]
LOC100212704 (100212704): nuclear protein localization protein 4 homolog isoform X1 [K14015]
LOC100203935 (100203935): ubiquitin recognition factor in ER-associated degradation protein 1 isoform X1 [K14016]
LOC100202286 (100202286): heat shock 70 kDa protein-like [K03283]
LOC100203304 (100203304): heat shock 70 kDa protein [K03283]
LOC105844776 (105844776): heat shock 70 kDa protein-like [K03283]
LOC124807918 (124807918): heat shock 70 kDa protein-like isoform X1 [K03283]
LOC124807919 (124807919): heat shock 70 kDa protein-like isoform X1 [K03283]
LOC124807971 (124807971): heat shock 70 kDa protein-like [K03283]
LOC124807972 (124807972): heat shock 70 kDa protein-like [K03283]
LOC124816626 (124816626): heat shock 70 kDa protein-like [K03283]
LOC124816818 (124816818): heat shock 70 kDa protein-like [K03283]
LOC100201285 (100201285): dnaJ homolog subfamily A member 1 [K09502]
LOC100207309 (100207309): dnaJ homolog subfamily B member 12 isoform X1 [K09518]
LOC100196995 (100196995): dnaJ homolog subfamily C member 5 isoform X1 [K09525]
LOC100199389 (100199389): heat shock protein HSP 90-alpha [K04079]
LOC101235897 (101235897): heat shock protein HSP 90-alpha [K04079]
LOC100202835 (100202835): 97 kDa heat shock protein [K09485]
LOC100199450 (100199450): BAG family molecular chaperone regulator 1 isoform X1 [K09555]
LOC100203178 (100203178): hsp70-binding protein 1 isoform X1 [K09562]
LOC100199246 (100199246): alpha-crystallin B chain [K09542]
LOC100214931 (100214931): heat shock protein hsp-16.2 [K09542]
LOC105843824 (105843824): uncharacterized protein LOC105843824 isoform X1 [K09542]
LOC100206652 (100206652): ubiquitin thioesterase OTU1 isoform X1 [K13719; EC 3.1.2.-]
LOC100202945 (100202945): phospholipase A-2-activating protein isoform X1 [K14018]
LOC100201209 (100201209): UV excision repair protein RAD23 homolog B isoform X1 [K10839]
LOC100211830 (100211830): ubiquilin-1 isoform X1 [K04523]
LOC100199207 (100199207): ataxin-3 [K11863; EC 3.4.22.-]
LOC100206462 (100206462): ubiquitin conjugation factor E4 B isoform X1 [K10597; EC 2.3.2.27]
LOC101239642 (101239642): eukaryotic translation initiation factor 2-alpha kinase 3 isoform X1 [K08860; EC 2.7.11.1]
LOC100199407 (100199407): eukaryotic translation initiation factor 2 subunit 1 isoform X1 [K03237]
LOC100197237 (100197237): uncharacterized protein LOC100197237 [K04374]
LOC100215239 (100215239): membrane-bound transcription factor site-1 protease isoform X1 [K08653; EC 3.4.21.112]
LOC100215228 (100215228): membrane-bound transcription factor site-2 protease isoform X1 [K07765; EC 3.4.24.85]
LOC100198653 (100198653): X-box-binding protein 1 [K09027]
LOC100198901 (100198901): serine/threonine-protein kinase/endoribonuclease IRE1 isoform X1 [K08852; EC 2.7.11.1, 3.1.26.-]
LOC100213781 (100213781): TNF receptor-associated factor 5 isoform X1 [K03173; EC 2.3.2.27]
LOC100206765 (100206765): mitogen-activated protein kinase kinase kinase 5 isoform X1 [K04426; EC 2.7.11.25]
LOC100201328 (100201328): dual specificity mitogen-activated protein kinase kinase 7 isoform X1 [K04431; EC 2.7.12.2]
LOC100201400 (100201400): stress-activated protein kinase JNK-like [K04440; EC 2.7.11.24]
LOC100199542 (100199542): apoptosis regulator BAX isoform X1 [K02159]
LOC100202650 (100202650): apoptosis regulator BAX-like [K02159]
LOC100203138 (100203138): apoptosis regulator BAX [K02159]
LOC100203439 (100203439): apoptosis regulator BAX [K02159]
LOC100208613 (100208613): bcl-2 homologous antagonist/killer-like [K14021]
LOC100212122 (100212122): uncharacterized protein LOC100212122 [K14021]
LOC100203131 (100203131): E3 ubiquitin-protein ligase MARCHF6 isoform X1 [K10661; EC 2.3.2.27]
LOC100204107 (100204107): ubiquitin-conjugating enzyme E2 J1 isoform X1 [K10578; EC 2.3.2.23]
LOC100208424 (100208424): ubiquitin-conjugating enzyme E2 J2 isoform X1 [K04554; EC 2.3.2.23]
LOC100211869 (100211869): ubiquitin-conjugating enzyme E2 G1 isoform X1 [K10575; EC 2.3.2.23]
LOC100210376 (100210376): ubiquitin-conjugating enzyme E2 G2 isoform X1 [K04555; EC 2.3.2.23]
LOC101241018 (101241018): E3 ubiquitin-protein ligase synoviolin B [K10601; EC 2.3.2.27]
LOC100203035 (100203035): E3 ubiquitin-protein ligase RNF185 isoform X1 [K10666; EC 2.3.2.27]
LOC100210861 (100210861): selenoprotein S isoform X1 [K14025]
LOC100214361 (100214361): protein sel-1 homolog 1 isoform X1 [K14026]
LOC100206548 (100206548): E3 ubiquitin-protein ligase AMFR [K10636; EC 2.3.2.36]
LOC100210298 (100210298): E3 ubiquitin-protein ligase CHIP isoform X1 [K09561; EC 2.3.2.27]
LOC100207010 (100207010): ubiquitin-conjugating enzyme E2-17 kDa [K06689; EC 2.3.2.23]
LOC124807926 (124807926): ubiquitin-conjugating enzyme E2-17 kDa-like isoform X1 [K06689; EC 2.3.2.23]
LOC101237967 (101237967): E3 ubiquitin-protein ligase parkin isoform X1 [K04556; EC 2.3.2.31]
LOC100204043 (100204043): RING-box protein 1 isoform X1 [K03868; EC 2.3.2.32]
LOC100206949 (100206949): cullin-1 isoform X1 [K03347]
LOC100212686 (100212686): S-phase kinase-associated protein 1 [K03094]
LOC124809314 (124809314): S-phase kinase-associated protein 1 [K03094]

Compounds on the reference map, across all species
Calcium cation; (Glc)3 (GlcNAc)2 (Man)9 (Asn)1; (Glc)1 (GlcNAc)2 (Man)9 (Asn)1; (GlcNAc)2 (Man)9 (Asn)1; (GlcNAc)2 (Man)5 (Asn)1; (GlcNAc)2 (Man)8 (Asn)1

Related pathways
N-Glycan biosynthesis; Proteasome; Protein export
